Organism: Phytophthora megakarya. Proteins placed by automatic annotation (unreviewed entries).

Sub-pathway: N(2)-acetyl-L-ornithine from L-glutamate
Step 1 of 4: amino-acid N-acetyltransferase (EC 2.3.1.1); glutamate N-acetyltransferase (EC 2.3.1.35). Genes: PHMEG_0005567 (A0A225WR31)
  L-glutamate + acetyl-CoA = N-acetyl-L-glutamate + CoA + H(+) [RHEA:24292]
  N(2)-acetyl-L-ornithine + L-glutamate = N-acetyl-L-glutamate + L-ornithine [RHEA:15349]

Not placed at a step:
Other members. Genes: PHMEG_00040101 (A0A225UEG2), PHMEG_00028798 (A0A225V3M3), PHMEG_0001795 (A0A225X2C9)

Pathway: L-arginine biosynthesis (amino-acid biosynthesis) in Phytophthora megakarya.
